Organism: Asparagus officinalis
Source: MapMan bin assignment (PLAZA 5.0)

Genes assigned to this bin (1):
- evm.TU.AsparagusV1_09.318.V1.1

MapMan bin: Nucleotide metabolism > purines > ribonucleotide (RN) anabolism > glycinamide RN synthetase (GARS)
Identifier: 6.1.1.2
Parent bin: Nucleotide metabolism > purines > ribonucleotide (RN) anabolism
